Molybdopterin biosynthesis in Saccharothrix texasensis

Class: Cofactor biosynthesis. Proteins placed by automatic annotation (unreviewed entries).

Member: molybdopterin molybdotransferase (EC 2.10.1.1). Genes: EDD40_3948 (A0A3N1H7T7), EDD40_4188 (A0A3N1H8F4)
  adenylyl-molybdopterin + molybdate = Mo-molybdopterin + AMP + H(+) [RHEA:35047]
Member: GTP 3',8-cyclase (EC 4.1.99.22). Genes: moaA (EDD40_4136, A0A3N1H922)
  GTP + AH2 + S-adenosyl-L-methionine = (8S)-3',8-cyclo-7,8-dihydroguanosine 5'-triphosphate + 5'-deoxyadenosine + L-methionine + A + H(+) [RHEA:49576]
Member: cyclic pyranopterin monophosphate synthase (EC 4.6.1.17). Genes: moaC (EDD40_4141, A0A3N1H896)
  (8S)-3',8-cyclo-7,8-dihydroguanosine 5'-triphosphate = cyclic pyranopterin phosphate + diphosphate [RHEA:49580]
Other members. Genes: EDD40_4140 (A0A3N1H8M2)
